Xylan Metabolism in Thiothrix eikelboomii ATCC 49788
Subsystem of EMBL GEMs Thiothrix eikelboomii ATCC 49788, a genome-scale metabolic model of Thiothrix eikelboomii ATCC 49788. It holds 6 reactions and 2 genes.
The model file names no subsystems; reactions are grouped by the subsystem or pathway that their identifiers have in BiGG, VMH, KEGG or MetaCyc, so a group may be only a fragment of its pathway.

- H2O + Xylan (4 backbone units, 1 glcur side chain) <-> D-Glucuronate + Xylotetraose in the cytosol. Alpha-glucuronidase, de-branching xylan, no gene assigned.
- 3 H2O + Xylotetraose <-> 4 D-Xylose in the cytosol. Exo-xylosidase, encoded by WP_078921322.1.
- 2 H2O + Xylotriose <-> 3 D-Xylose in the cytosol. Exo-xylosidase, encoded by WP_078921322.1.
- H2O + Xylobiose <-> 2 D-Xylose in the cytosol. Exo-xylosidase, encoded by WP_078921322.1.
- H2O + Xylan (12 backbone units, 3 glcur side chain) -> Xylan (4 backbone units, 1 glcur side chain) + Xylan (8 backbone units, 2 glcur side chain) in the extracellular space. Xylanase (endo-acting) (extracellular), encoded by WP_078921617.1.
- H2O + Xylan (8 backbone units, 2 glcur side chain) -> 2 Xylan (4 backbone units, 1 glcur side chain) in the extracellular space. Xylanase (endo-acting) (extracellular), encoded by WP_078921617.1.

Genes: WP_078921617.1, WP_078921322.1